Pathway: Glycerophospholipid metabolism - Amycolatopsis roodepoortensis
KEGG pathway aroo00564
Organism: Amycolatopsis roodepoortensis (Prokaryotes > Bacteria > Actinomycetota > Amycolatopsis)
The steps and any description are KEGG's general ones. This genome's genes are matched to them by orthology.
Class: Metabolism > Lipid metabolism

Phosphatidylcholine (PC) biosynthesis, PE => PC (module M00091, complete in this genome)
(1) Phosphatidylethanolamine => Phosphatidyl-N-methylethanolamine. S-Adenosyl-L-methionine + Phosphatidylethanolamine <=> S-Adenosyl-L-homocysteine + Phosphatidyl-N-methylethanolamine (R02056, EC 2.1.1.17). Catalysed by phosphatidylethanolamine/phosphatidyl-N-methylethanolamine N-methyltransferase: NQK81_31070.
(2) Phosphatidyl-N-methylethanolamine => Phosphatidyl-N-dimethylethanolamine. S-Adenosyl-L-methionine + Phosphatidyl-N-methylethanolamine <=> S-Adenosyl-L-homocysteine + Phosphatidyl-N-dimethylethanolamine (R03424, EC 2.1.1.71). Catalysed by phosphatidylethanolamine/phosphatidyl-N-methylethanolamine N-methyltransferase: NQK81_31070.
(3) Phosphatidyl-N-dimethylethanolamine => Phosphatidylcholine. S-Adenosyl-L-methionine + Phosphatidyl-N-dimethylethanolamine <=> S-Adenosyl-L-homocysteine + Phosphatidylcholine (R01320, EC 2.1.1.71). Catalysed by phosphatidylethanolamine/phosphatidyl-N-methylethanolamine N-methyltransferase: NQK81_31070.

Phosphatidylethanolamine (PE) biosynthesis, PA => PS => PE (module M00093, complete in this genome)
(1) Phosphatidate => CDP-diacylglycerol. CTP + Phosphatidate <=> Diphosphate + CDP-diacylglycerol (R01799, EC 2.7.7.41). Catalysed by phosphatidate cytidylyltransferase: NQK81_37180.
(2) CDP-diacylglycerol => Phosphatidylserine. CDP-diacylglycerol + L-Serine <=> CMP + Phosphatidylserine (R01800, EC 2.7.8.8). Catalysed by CDP-diacylglycerol---serine O-phosphatidyltransferase: pssA (NQK81_28855).
(3) Phosphatidylserine => Phosphatidylethanolamine. Phosphatidylserine <=> Phosphatidylethanolamine + CO2 (R02055, EC 4.1.1.65). Catalysed by phosphatidylserine decarboxylase: NQK81_28860.

Further reactions
* 1,2-Diacyl-sn-glycerol => Phosphatidate. ATP + 1,2-Diacyl-sn-glycerol <=> ADP + Phosphatidate (R02240, EC 2.7.1.107). Catalysed by diacylglycerol kinase (ATP): NQK81_03405.
* Phosphatidylcholine => Choline phosphate + 1,2-Diacyl-sn-glycerol. Phosphatidylcholine + H2O <=> 1,2-Diacyl-sn-glycerol + Choline phosphate (R01312, EC 3.1.4.3). Catalysed by phospholipase C: NQK81_08605, NQK81_15675.
* sn-Glycero-3-phosphocholine => sn-Glycerol 3-phosphate + Choline. sn-Glycero-3-phosphocholine + H2O <=> Choline + sn-Glycerol 3-phosphate (R01030, EC 3.1.4.46). Catalysed by glycerophosphoryl diester phosphodiesterase: NQK81_02665, NQK81_24170, NQK81_24935.
* sn-Glycerol 3-phosphate <=> Glycerone phosphate. sn-Glycerol 3-phosphate + NAD+ <=> Glycerone phosphate + NADH + H+ (R00842, EC 1.1.1.94). Catalysed by glycerol-3-phosphate dehydrogenase (NAD(P)+): NQK81_35970.
* 1-Acyl-sn-glycerol 3-phosphate => Phosphatidate. Phosphatidate + CoA <=> 1-Acyl-sn-glycerol 3-phosphate + Acyl-CoA (R02241, EC 2.3.1.51). Catalysed by 1-acyl-sn-glycerol-3-phosphate acyltransferase: NQK81_10240, NQK81_17725, NQK81_41775.
* sn-Glycerol 3-phosphate <=> Glycerone phosphate. sn-Glycerol 3-phosphate + NADP+ <=> Glycerone phosphate + NADPH + H+ (R00844, EC 1.1.1.94). Catalysed by glycerol-3-phosphate dehydrogenase (NAD(P)+): NQK81_35970.
* sn-Glycerol 3-phosphate <=> Glycerone phosphate. sn-Glycerol 3-phosphate + FAD <=> Glycerone phosphate + FADH2 (R00848, EC 1.1.5.3). Catalysed by glycerol-3-phosphate dehydrogenase: NQK81_18280, NQK81_29600, NQK81_33435, glpD (NQK81_42585).
* Phosphatidylethanolamine => Ethanolamine phosphate + 1,2-Diacyl-sn-glycerol. Phosphatidylethanolamine + H2O <=> 1,2-Diacyl-sn-glycerol + Ethanolamine phosphate (R02052, EC 3.1.4.3). Catalysed by phospholipase C: NQK81_08605, NQK81_15675.
* sn-Glycero-3-phosphoethanolamine => Ethanolamine + sn-Glycerol 3-phosphate. sn-Glycero-3-phosphoethanolamine + H2O <=> Ethanolamine + sn-Glycerol 3-phosphate (R01470, EC 3.1.4.46). Catalysed by glycerophosphoryl diester phosphodiesterase: NQK81_02665, NQK81_24170, NQK81_24935.
* CDP-diacylglycerol => Phosphatidylglycerophosphate. CDP-diacylglycerol + sn-Glycerol 3-phosphate <=> CMP + Phosphatidylglycerophosphate (R01801, EC 2.7.8.5). Catalysed by CDP-diacylglycerol---glycerol-3-phosphate 3-phosphatidyltransferase: pgsA (NQK81_11040).
* Phosphatidylglycerol => 1,2-Diacyl-sn-glycerol + 1,2-Diacyl-sn-glycerol. Phosphatidylglycerol + H2O <=> 1,2-Diacyl-sn-glycerol + sn-Glycerol 3-phosphate (R02027, EC 3.1.4.3). Catalysed by phospholipase C: NQK81_08605, NQK81_15675.
* CDP-diacylglycerol + Phosphatidylglycerol => Cardiolipin. Phosphatidylglycerol + CDP-diacylglycerol <=> Cardiolipin + CMP (R02030, EC 2.7.8.41). Catalysed by cardiolipin synthase (CMP-forming): NQK81_03935.

Modules complete in this genome
* Phosphatidylcholine (PC) biosynthesis, PE => PC (M00091)
* Phosphatidylethanolamine (PE) biosynthesis, PA => PS => PE (M00093)
